A KEGG organism pathway
Organism: Rhodococcus pseudokoreensis (Prokaryotes > Bacteria > Actinomycetota > Rhodococcus)
Genes are placed on KEGG's reference pathway by orthology. The organism may not use every step.

Genes:
- arc (JWS13_41970): proteasome ATPase [K13527]
- prcA (JWS13_42000): proteasome subunit alpha [K03432; EC 3.4.25.1]
- prcB (JWS13_41995): proteasome subunit beta [K03433; EC 3.4.25.1]

The pathway described above: Proteasome - Rhodococcus pseudokoreensis
KEGG pathway rpsk03050
Class: Genetic Information Processing > Folding, sorting and degradation
